# Virion - Hepatitis viruses - Auxenochlorella protothecoides
KEGG pathway apro03272
Organism: Auxenochlorella protothecoides (Eukaryotes > Plants > Green algae > Trebouxiophyceae)
The steps and any description are KEGG's general ones. This genome's genes are matched to them by orthology.
Class: Genetic Information Processing > Information processing in viruses

Genes
- F751_0506: Scavenger receptor class B member 1 [K13885]
- F751_4911: ALG-2 interacting protein X [K12200]
- F751_5537: Charged multivesicular body protein 1 [K12197]
- F751_4434: Vacuolar protein sorting-associated protein 32-like protein 1 [K12194]
- F751_4119: Vacuolar protein sorting-associated protein 4 [K12196]
